Organism: Sorghum bicolor
Source: MapMan bin assignment (PLAZA 5.0)

Genes assigned to this bin (1):
- LOC8078299 (tRNA(adenine(34)) deaminase, chloroplastic)

MapMan bin: RNA processing > organelle machinery > RNA modification > A-to-I RNA editing > chloroplast-tRNA adenosine deaminase
Identifier: 16.11.3.4.1
Parent bin: RNA processing > organelle machinery > RNA modification > A-to-I RNA editing
